Ribosome 30S subunit in Natrarchaeobaculum aegyptiacum JWNM-HA 15

Genome GCF_002156705.1 (Euryarchaeota); 15 of 21 orthologous groups present.

- RpsB, Ribosomal protein S2 (COG0052): B1756_RS03050 (WP_086887219.1, 272 aa)
- RpsC, Ribosomal protein S3 (COG0092): B1756_RS01355 (WP_086886917.1, 323 aa)
- RpsD, Ribosomal protein S4 or related protein (COG0522): B1756_RS03100 (WP_086887228.1, 173 aa)
- RpsE, Ribosomal protein S5 (COG0098): B1756_RS01425 (WP_086886931.1, 217 aa)
- RpsG, Ribosomal protein S7 (COG0049): B1756_RS05245 (WP_086887597.1, 202 aa)
- RpsH, Ribosomal protein S8 (COG0096): B1756_RS01400 (WP_086886926.1, 130 aa)
- RpsI, Ribosomal protein S9 (COG0103): B1756_RS03070 (WP_086887223.1, 132 aa)
- RpsJ, Ribosomal protein S10 (COG0051): B1756_RS12510 (WP_086890175.1, 111 aa), B1756_RS17785 (WP_004215311.1, 102 aa)
- RpsK, Ribosomal protein S11 (COG0100): B1756_RS03095 (WP_086887227.1, 128 aa)
- RpsL, Ribosomal protein S12 (COG0048): B1756_RS05240 (WP_086887596.1, 142 aa)
- RpsM, Ribosomal protein S13 (COG0099): B1756_RS03105 (WP_086887229.1, 171 aa)
- RpsN, Ribosomal protein S14 (COG0199): B1756_RS00055 (WP_086886692.1, 64 aa), B1756_RS01395 (WP_086886925.1, 60 aa)
- RpsO, Ribosomal protein S15P/S13E (COG0184): B1756_RS17170 (WP_086889656.1, 155 aa)
- RpsQ, Ribosomal protein S17 (COG0186): B1756_RS01370 (WP_086886920.1, 144 aa)
- RpsS, Ribosomal protein S19 (COG0185): B1756_RS01345 (WP_086886915.1, 141 aa)
Not found in this genome: RpsA (COG0539), RpsF (COG0360), RpsP (COG0228), RpsR (COG0238), RpsT (COG0268), RpsU (COG0828)
